One subsystem of 419474.10 (emmamglass/ProbioticsAndWomensHealth), a genome-scale metabolic model of Brucella haematophila: 10 reactions and 21 genes.
The model file names no subsystems; reactions are grouped by the subsystem or pathway that their identifiers have in BiGG, VMH, KEGG or MetaCyc, so a group may be only a fragment of its pathway.
Gene identifiers with a prefix, such as oan:Oant_3043, appear to be sequence matches in KEGG and can belong to other species.

1. 1D-myo-Inositol 1-phosphate phosphohydrolase, EC 3.1.3.25
   Inositol 1-phosphate + H2O → L-Inositol + Phosphate  (cytosol)
   Genes: oan:Oant_3043 or rle:RL2621 or ret:RHE_CH03573 or bme:BMEI0326 or bsz:DK67_2683 or bme:BMEII0568 or hne:HNE_1365

2. 1D-myo-Inositol 4-phosphate phosphohydrolase, EC 3.1.3.25
   Inositol 4-phosphate + H2O → Phosphate + L-Inositol  (cytosol)
   Genes: oan:Oant_3043 or rle:RL2621 or ret:RHE_CH03573 or bme:BMEI0326 or bsz:DK67_2683 or bme:BMEII0568 or hne:HNE_1365

3. D-Chiro-Inositol:Nad+ Oxidoreductase, EC 1.1.1.18, 1.1.1.369
   (+)-chiro-inositol + NAD ⇌ (2R,3R,4S,5S,6R)-2,3,4,5,6-pentahydroxycyclohexanone + NADH + H+  (cytosol)
   Genes: pchi:PC41400_10920 or eav:EH197_09605 or bmf:BAB2_0528 or pfla:Pflav_072530 or tfa:BW733_08270 or rop:ROP_53120

4. Scyllo-Inositol:Nad+ Oxidoreductase, EC 1.1.1.-, 1.1.1.370
   scyllo-Inositol + NAD ⇌ NADH + H+ + 2-Inosose  (cytosol)
   Genes: gka:GK1897

5. 2,4,6/3,5-Pentahydroxycyclohexanone hydro-lyase, EC 4.2.1.44
   2-Inosose → DKDI + H2O  (cytosol)
   Genes: oan:Oant_3839 or baml:BAM5036_3594

6. scyllo-inositol:NADP+ oxidoreductase, EC 1.1.1.-, 1.1.1.371
   NADP + scyllo-Inositol ⇌ NADPH + H+ + 2-Inosose  (cytosol)
   Genes: aalg:AREALGSMS7_03910

7. 5-Deoxy-Glucuranate Isomerase, EC 5.3.1.-
   5-Deoxy glucuronic acid ⇌ DKH  (cytosol)
   Genes: oan:Oant_3840

8. 3D-(3,5/4)-Trihydroxycyclohexane-1,2-Dione Acylhydrolase (Decyclizing), EC 3.7.1.-, 3.7.1.22
   H+ + 5-Deoxy glucuronic acid → DKDI + H2O  (cytosol)
   Genes: brj:BKD03_04330

9. Myo-Inositol-Hexaphosphate 3-Phosphohydrolase, EC 3.1.3.62, 3.1.3.8
   Phytate + H2O ⇌ Inositol 1,2,4,5,6-pentakisphosphate + Phosphate  (cytosol)
   Genes: glp:Glo7428_1096

10. ATP:5-dehydro-2-deoxy-D-gluconate 6-phosphotransferase, EC 2.7.1.92
   5-Dehydro-2-deoxy-D-gluconate + ATP ⇌ DKHP + ADP + H+  (cytosol)
   Genes: bvl:BF3285c2_0245

Subsystem: Inositol phosphate metabolism